Organism: Marchantia polymorpha
Source: MapMan bin assignment (MapMan store resource 538)

Genes assigned to this bin (1):
- mapoly0088s0092

MapMan bin: Amino acid metabolism > pyruvate group amino acid biosynthesis > pyruvate-derived amino acids > acetolactate synthase complex > catalytic subunit
Identifier: 4.3.2.1.1
Parent bin: Amino acid metabolism > pyruvate group amino acid biosynthesis > pyruvate-derived amino acids > acetolactate synthase complex
